Minicystis-rosea (paromita98/RECONSTRUCTION-OF-GENOME-SCALE-METABOLIC-MODEL): L-lysine degradation XI (mammalian)
Organism: Minicystis rosea
6 reactions and 9 genes.

1. N6-(L-1,3-Dicarboxypropyl)-L-lysine:NADP+ oxidoreductase (L-lysine-forming), EC 1.5.1.8
   H2O + NADP + Saccharopine <-> H+ + 2-Oxoglutarate + NADPH + L-Lysine  (cytosol)

2. L-2-Aminoadipate:2-oxoglutarate aminotransferase, EC 2.6.1.39
   2-Oxoglutarate + L-2-Aminoadipate <-> L-Glutamate + 2-Oxoadipate  (cytosol)
   Genes: NZ_CP016211_1_14101452_14102555

3. N6-(L-1,3-Dicarboxypropyl)-L-lysine:NAD+ oxidoreductase, EC 1.5.1.9
   H2O + NAD + Saccharopine <-> H+ + NADH + L-Glutamate + 2-Aminoadipate 6-semialdehyde  (cytosol)
   Genes: NZ_CP016211_1_3157555_3158766

4. L-2-Aminoadipate-6-semialdehyde:NAD+ 6-oxidoreductase, EC 1.2.1.31
   H2O + NAD + 2-Aminoadipate 6-semialdehyde <-> 2 H+ + NADH + L-2-Aminoadipate  (cytosol)
   Genes: NZ_CP016211_1_11092976_11083581 or NZ_CP016211_1_2658558_2660138 or NZ_CP016211_1_3333919_3325826 or NZ_CP016211_1_3346273_3336812 or NZ_CP016211_1_3995172_3994021 or NZ_CP016211_1_946471_955791 or NZ_CP016211_1_955948_965331

5. L-2-Aminoadipate-6-semialdehyde:NADP+ 6-oxidoreductase, EC 1.2.1.31
   H2O + NADP + 2-Aminoadipate 6-semialdehyde <-> 2 H+ + NADPH + L-2-Aminoadipate  (cytosol)
   Genes: NZ_CP016211_1_11092976_11083581 or NZ_CP016211_1_2658558_2660138 or NZ_CP016211_1_3333919_3325826 or NZ_CP016211_1_3346273_3336812 or NZ_CP016211_1_3995172_3994021 or NZ_CP016211_1_946471_955791 or NZ_CP016211_1_955948_965331

6. L-2-Aminoadipate-6-semialdehyde:NAD(P)+ 6-oxidoreductase, EC 1.2.1.31
   PPi + alpha-Aminoadipoyl-C6-AMP -> ATP + L-2-Aminoadipate  (cytosol)
   Genes: NZ_CP016211_1_11092976_11083581 or NZ_CP016211_1_2658558_2660138 or NZ_CP016211_1_3333919_3325826 or NZ_CP016211_1_3346273_3336812 or NZ_CP016211_1_3995172_3994021 or NZ_CP016211_1_946471_955791 or NZ_CP016211_1_955948_965331